One subsystem of EMBL GEMs Buchnera aphidicola Schlechtendalia chinensis SC, a genome-scale metabolic model of Buchnera aphidicola Schlechtendalia chinensis SC: 17 reactions and 13 genes.
The model file names no subsystems; reactions are grouped by the subsystem or pathway that their identifiers have in BiGG, VMH, KEGG or MetaCyc, so a group may be only a fragment of its pathway.

1. 3-deoxy-D-arabino-heptulosonate 7-phosphate synthetase, EC 2.5.1.54
   D-Erythrose 4-phosphate + H2O + Phosphoenolpyruvate => 2-Dehydro-3-deoxy-D-arabino-heptonate 7-phosphate + Phosphate  (cytosol)
   Genes: WP_075474420.1

2. 3-dehydroquinate synthase, EC 4.2.3.4
   2-Dehydro-3-deoxy-D-arabino-heptonate 7-phosphate => 3-Dehydroquinate + Phosphate  (cytosol)
   Genes: WP_075474363.1

3. 3-dehydroquinate dehydratase, irreversible, EC 4.2.1.10
   3-Dehydroquinate => 3-Dehydroshikimate + H2O  (cytosol)
   Genes: WP_075474255.1

4. Shikimate dehydrogenase, EC 1.1.1.282
   3-Dehydroshikimate + H+ + NADPH <=> NADP+ + Shikimate  (cytosol)
   Genes: WP_075474437.1

5. Shikimate kinase, EC 2.7.1.71
   ATP + Shikimate => ADP + H+ + Shikimate 5-phosphate  (cytosol)
   Genes: WP_075474364.1

6. 3-phosphoshikimate 1-carboxyvinyltransferase, EC 2.5.1.19
   Phosphoenolpyruvate + Shikimate 5-phosphate <=> 5-O-(1-Carboxyvinyl)-3-phosphoshikimate + Phosphate  (cytosol)
   Genes: WP_075474187.1

7. Chorismate synthase, EC 4.2.3.5
   5-O-(1-Carboxyvinyl)-3-phosphoshikimate => Chorismate + Phosphate  (cytosol)
   Genes: WP_075473877.1

8. Anthranilate synthase, EC 4.1.3.27
   Chorismate + L-Glutamine => Anthranilate + L-Glutamate + H+ + Pyruvate  (cytosol)
   Genes: WP_075474164.1 and WP_075474403.1

9. Anthranilate phosphoribosyltransferase, EC 2.4.2.18
   Anthranilate + 5-Phospho-alpha-D-ribose 1-diphosphate => Diphosphate + N-(5-Phospho-D-ribosyl)anthranilate  (cytosol)
   Genes: WP_075474164.1

10. Phosphoribosylanthranilate isomerase (irreversible), EC 5.3.1.24
   N-(5-Phospho-D-ribosyl)anthranilate => 1-(2-Carboxyphenylamino)-1-deoxy-D-ribulose 5-phosphate  (cytosol)
   Genes: WP_082252561.1

11. Indole-3-glycerol-phosphate synthase, EC 4.1.1.48
   1-(2-Carboxyphenylamino)-1-deoxy-D-ribulose 5-phosphate + H+ => C'-(3-Indolyl)-glycerol 3-phosphate + CO2 + H2O  (cytosol)
   Genes: WP_082252561.1

12. Tryptophan synthase (indoleglycerol phosphate), EC 4.2.1.20
   C'-(3-Indolyl)-glycerol 3-phosphate + L-Serine => Glyceraldehyde 3-phosphate + H2O + L-Tryptophan  (cytosol)
   Genes: WP_075474160.1 and WP_075474162.1

13. Tryptophan synthase (indoleglycerol phosphate), EC 4.2.1.20
   C'-(3-Indolyl)-glycerol 3-phosphate => Glyceraldehyde 3-phosphate + Indole  (cytosol)
   Genes: WP_075474160.1 and WP_075474162.1

14. Tryptophan synthase (indole), EC 4.2.1.20
   Indole + L-Serine => H2O + L-Tryptophan  (cytosol)
   Genes: WP_075474160.1 and WP_075474162.1

15. Phenylalanine transaminase, EC 2.6.1.9
   2-Oxoglutarate + L-Phenylalanine <=> L-Glutamate + Phenylpyruvate  (cytosol)

16. Chorismate mutase, EC 5.4.99.5
   Chorismate => Prephenate  (cytosol)
   Genes: WP_075474248.1

17. Prephenate dehydratase, EC 4.2.1.91
   H+ + Prephenate => CO2 + H2O + Phenylpyruvate  (cytosol)
   Genes: WP_075474248.1

Subsystem: Tyrosine, Tryptophan, and Phenylalanine Metabolism